L-histidine biosynthesis in Muricoccus roseus

Class: Amino-acid biosynthesis. Proteins placed by automatic annotation (unreviewed entries).

Sub-pathway: L-histidine from 5-phospho-alpha-D-ribose 1-diphosphate
Step 1 of 9: ATP phosphoribosyltransferase (EC 2.4.2.17). Genes: hisG (SAMN02745194_02904, A0A1M6KHJ3)
  1-(5-phospho-beta-D-ribosyl)-ATP + diphosphate = 5-phospho-alpha-D-ribose 1-diphosphate + ATP [RHEA:18473]
Step 2 of 9: phosphoribosyl-ATP diphosphatase (EC 3.6.1.31). Genes: hisE (SAMN02745194_04758, A0A1M6RTP6)
  1-(5-phospho-beta-D-ribosyl)-ATP + H2O = 1-(5-phospho-beta-D-ribosyl)-5'-AMP + diphosphate + H(+) [RHEA:22828]
Step 3 of 9: phosphoribosyl-AMP cyclohydrolase (EC 3.5.4.19); phosphoribosyl-ATP diphosphatase (EC 3.6.1.31). Genes: hisI (SAMN02745194_01082, A0A1M6E2S4)
  1-(5-phospho-beta-D-ribosyl)-5'-AMP + H2O = 1-(5-phospho-beta-D-ribosyl)-5-[(5-phospho-beta-D-ribosylamino)methylideneamino]imidazole-4-carboxamide [RHEA:20049]
  1-(5-phospho-beta-D-ribosyl)-ATP + H2O = 1-(5-phospho-beta-D-ribosyl)-5'-AMP + diphosphate + H(+) [RHEA:22828]
Step 4 of 9: 1-(5-phosphoribosyl)-5-[(5-phosphoribosylamino)methylideneamino]imidazole-4-carboxamide isomerase (EC 5.3.1.16). Genes: hisA (SAMN02745194_03633, A0A1M6MX64)
  1-(5-phospho-beta-D-ribosyl)-5-[(5-phospho-beta-D-ribosylamino)methylideneamino]imidazole-4-carboxamide = 5-[(5-phospho-1-deoxy-D-ribulos-1-ylimino)methylamino]-1-(5-phospho-beta-D-ribosyl)imidazole-4-carboxamide [RHEA:15469]
Step 5 of 9: imidazole glycerol-phosphate synthase (EC 4.3.2.10). Genes: hisF (SAMN02745194_04757, A0A1M6RTD1)
  5-[(5-phospho-1-deoxy-D-ribulos-1-ylimino)methylamino]-1-(5-phospho-beta-D-ribosyl)imidazole-4-carboxamide + L-glutamine = D-erythro-1-(imidazol-4-yl)glycerol 3-phosphate + 5-amino-1-(5-phospho-beta-D-ribosyl)imidazole-4-carboxamide + L-glutamate + H(+) [RHEA:24793]
Step 5 of 9: imidazole glycerol-phosphate synthase (EC 4.3.2.10); glutaminase (EC 3.5.1.2). Genes: hisH (SAMN02745194_03635, A0A1M6MXL0)
  5-[(5-phospho-1-deoxy-D-ribulos-1-ylimino)methylamino]-1-(5-phospho-beta-D-ribosyl)imidazole-4-carboxamide + L-glutamine = D-erythro-1-(imidazol-4-yl)glycerol 3-phosphate + 5-amino-1-(5-phospho-beta-D-ribosyl)imidazole-4-carboxamide + L-glutamate + H(+) [RHEA:24793]
  L-glutamine + H2O = L-glutamate + NH4(+) [RHEA:15889]
Step 6 of 9: imidazoleglycerol-phosphate dehydratase (EC 4.2.1.19). Genes: hisB (SAMN02745194_03637, A0A1M6MXK8)
  D-erythro-1-(imidazol-4-yl)glycerol 3-phosphate = 3-(imidazol-4-yl)-2-oxopropyl phosphate + H2O [RHEA:11040]
Step 7 of 9: histidinol-phosphate transaminase (EC 2.6.1.9). Genes: hisC (SAMN02745194_00950, A0A1M6DHU7)
  L-histidinol phosphate + 2-oxoglutarate = 3-(imidazol-4-yl)-2-oxopropyl phosphate + L-glutamate [RHEA:23744]
Step 9 of 9: histidinol dehydrogenase (EC 1.1.1.23). Genes: hisD (SAMN02745194_02905, A0A1M6KHM7)
  L-histidinol + 2 NAD(+) + H2O = L-histidine + 2 NADH + 3 H(+) [RHEA:20641]

Not placed at a step:
Other members. Genes: hisZ (SAMN02745194_02733, A0A1M6JXA3)
